MapMan bin: Protein homeostasis > ubiquitin-proteasome system > 26S proteasome > 20S core particle > assembly > PAC3-PAC4 assembly chaperone dimer
Species: Glycine max
Database: MapMan bin assignment (MapMan store resource 533)
Identifier: 19.2.5.1.3.2
Parent bin: Protein homeostasis > ubiquitin-proteasome system > 26S proteasome > 20S core particle > assembly
Child terms with annotated genes: Protein homeostasis > ubiquitin-proteasome system > 26S proteasome > 20S core particle > assembly > PAC3-PAC4 assembly chaperone dimer > component PAC3 (2); Protein homeostasis > ubiquitin-proteasome system > 26S proteasome > 20S core particle > assembly > PAC3-PAC4 assembly chaperone dimer > component PAC4 (2)

Protein homeostasis > ubiquitin-proteasome system > 26S proteasome > 20S core particle > assembly > PAC3-PAC4 assembly chaperone dimer > component PAC3 (2):
- LOC100790806 (uncharacterized LOC100790806)
- LOC100799203 (uncharacterized LOC100799203)

Protein homeostasis > ubiquitin-proteasome system > 26S proteasome > 20S core particle > assembly > PAC3-PAC4 assembly chaperone dimer > component PAC4 (2):
LOC100500240 glyma.09g078800
